Organism: Candidatus Tremblayella princeps. Proteins placed by automatic annotation (unreviewed entries).

Sub-pathway: chorismate from D-erythrose 4-phosphate and phosphoenolpyruvate
Step 1 of 7: 3-deoxy-7-phosphoheptulonate synthase (EC 2.5.1.54). Genes: aroG (PLON_TP00021, A0A143WMJ4)
  D-erythrose 4-phosphate + phosphoenolpyruvate + H2O = 7-phospho-2-dehydro-3-deoxy-D-arabino-heptonate + phosphate [RHEA:14717]
Step 6 of 7: 3-phosphoshikimate 1-carboxyvinyltransferase (EC 2.5.1.19). Genes: aroA (Q8KTS6), aroA (PLON_TP00039, A0A143WMV0)
  3-phosphoshikimate + phosphoenolpyruvate = 5-O-(1-carboxyvinyl)-3-phosphoshikimate + phosphate [RHEA:21256]
Step 7 of 7: chorismate synthase (EC 4.2.3.5). Genes: aroC (PLON_TP00084, A0A143WNA0)
  5-O-(1-carboxyvinyl)-3-phosphoshikimate = chorismate + phosphate [RHEA:21020]

Pathway: chorismate biosynthesis (metabolic intermediate biosynthesis) in Candidatus Tremblayella princeps.
